EMBL GEMs Loktanella cinnabarina LL 001: Lysine metabolism
Organism: Loktanella cinnabarina LL 001
16 reactions and 6 genes.
The model file names no subsystems; reactions are grouped by the subsystem or pathway that their identifiers have in BiGG, VMH, KEGG or MetaCyc, so a group may be only a fragment of its pathway.

1. Lysine oxygenase (LYSMO), EC 1.13.12.2
   L-Lysine + O2 => CO2 + H+ + H2O + 5-Aminopentanamide  (cytosol)

2. APENTAMAH, EC 3.5.1.30
   H2O + 5-Aminopentanamide => 5-Aminopentanoate + Ammonia  (cytosol)

3. 5-aminopentanoate:2-oxoglutarate aminotransferase (APTNAT), EC 2.6.1.48
   2-Oxoglutarate + 5-Aminopentanoate <=> L-Glutamate + 5-Oxopentanoate  (cytosol)

4. 2 aminoadipate transaminase (AATA), EC 2.6.1.39
   L-Glutamate + 2 Oxoadipate <=> 2-Oxoglutarate + L 2 Aminoadipate  (cytosol)

5. D Lysine2 oxoglutarate aminotransferase (DLYSOXGAT)
   2-Oxoglutarate + D-Lysine <=> D-Glutamate + 6-Amino-2-oxohexanoate  (cytosol)

6. PPD2CSPp spontaneous cyclization reaction (AOXHEXCYCL)
   6-Amino-2-oxohexanoate <=> H2O + Delta1-Piperideine-2-carboxylate  (cytosol)

7. L PipecolateNADP 2 oxidoreductase (1PPDCRc), EC 1.5.1.21
   H+ + Nicotinamide adenine dinucleotide phosphate - reduced + Delta1-Piperideine-2-carboxylate => Nicotinamide adenine dinucleotide phosphate + L-Pipecolate  (cytosol)

8. L Pipecolateoxygen 1 6 oxidoreductase (LPCOXc), EC 1.5.3.7
   O2 + L-Pipecolate => H+ + Hydrogen peroxide + 2,3,4,5-Tetrahydropyridine-2-carboxylate  (cytosol)

9. AAPSAS (AADSACYCL), EC 1.2.1.31, 1.4.1.18
   H+ + H2O + 2,3,4,5-Tetrahydropyridine-2-carboxylate <=> L 2 Aminoadipate 6 semialdehyde  (cytosol)

10. L-aminoadipate-semialdehyde dehydrogenase (NADH) (AASAD3), EC 1.2.1.31
   H2O + Nicotinamide adenine dinucleotide + L 2 Aminoadipate 6 semialdehyde => 2 H+ + Nicotinamide adenine dinucleotide - reduced + L 2 Aminoadipate  (cytosol)

11. Glutarate-semialdehyde:NAD+ oxidoreductase (OXPTNDH), EC 1.2.1.20
   H2O + Nicotinamide adenine dinucleotide + 5-Oxopentanoate => 2 H+ + Nicotinamide adenine dinucleotide - reduced + Glutarate  (cytosol)
   Genes: WP_021692131.1 or WP_021693145.1

12. Glutaryl-CoA synthetase (GLCOAS), EC 6.2.1.6
   ATP + Coenzyme A + Glutarate => ADP + Phosphate + Glutaryl-CoA  (cytosol)
   Genes: WP_021693117.1

13. Glutaryl-CoA dehydrogenase (citosol) (GLUTCOADHc), EC 1.3.99.7
   Flavin adenine dinucleotide oxidized + H+ + Glutaryl-CoA => Crotonoyl-CoA + CO2 + Flavin adenine dinucleotide reduced  (cytosol)
   Genes: WP_021694022.1

14. Lysine racemase (LYSRC), EC 5.1.1.9
   L-Lysine <=> D-Lysine  (cytosol)

15. 2 Oxoadipatelipoamde 2 oxidoreductase decarboxylating and acceptor succinylating (OXOADLR), EC 1.2.4.2
   H+ + 2 Oxoadipate + Lipoamide => CO2 + S-Glutaryldihydrolipoamide  (cytosol)
   Genes: WP_021693119.1

16. Glutaryl CoAdihydrolipoamide S succinyltransferase (GLCOASYNT), EC 2.3.1.61
   Coenzyme A + S-Glutaryldihydrolipoamide => Dihydrolipoamide + Glutaryl-CoA  (cytosol)
   Genes: WP_021693118.1